Gluconeogenesis in Marinomonas arctica

Class: Carbohydrate biosynthesis. Proteins placed by automatic annotation (unreviewed entries).

Member: pyruvate, water dikinase (EC 2.7.9.2). Genes: ppsA (IBG28_05820, A0A7H1J9I2)
  pyruvate + ATP + H2O = phosphoenolpyruvate + AMP + phosphate + 2 H(+) [RHEA:11364]
Member: glucose-6-phosphate isomerase (EC 5.3.1.9). Genes: pgi (IBG28_18135, A0A7H1J4Y6)
  alpha-D-glucose 6-phosphate = beta-D-fructose 6-phosphate [RHEA:11816]
Member: triose-phosphate isomerase (EC 5.3.1.1). Genes: tpiA (IBG28_15970, A0A7H1J3V6), IBG28_06500 (A0A7H1J9V6)
  D-glyceraldehyde 3-phosphate = dihydroxyacetone phosphate [RHEA:18585]
Member: phosphoenolpyruvate carboxykinase (ATP) (EC 4.1.1.49). Genes: pckA (IBG28_15310, A0A7H1J3I2)
  oxaloacetate + ATP = phosphoenolpyruvate + ADP + CO2 [RHEA:18617]
